Organism: Eragrostis curvula
Source: MapMan bin assignment (PLAZA 5.0)

Genes assigned to this bin (2):
- EJB05_38937
- EJB05_38936

MapMan bin: RNA biosynthesis > DNA-dependent RNA polymerase (Pol) complexes > Pol III catalytic components > subunit 1
Identifier: 15.1.3.1
Parent bin: RNA biosynthesis > DNA-dependent RNA polymerase (Pol) complexes > Pol III catalytic components
